Nucleotide metabolism > pyrimidines > catabolism > beta-ureidopropionase (PYD3)
Helianthus annuus, MapMan bin assignment (PLAZA 5.0)

Identifier: 6.2.4.5
Parent bin: Nucleotide metabolism > pyrimidines > catabolism

Genes assigned to this bin (3):
- HanXRQChr03g0069691
- HanXRQChr04g0116191
- HanXRQChr10g0297771
